Organism: Aggregatimonas sangjinii. Proteins placed by automatic annotation (unreviewed entries).

Member: tRNA (guanine(46)-N(7))-methyltransferase (EC 2.1.1.33). Genes: trmB (FGM00_00130, A0A5B7SNK3)
  guanosine(46) in tRNA + S-adenosyl-L-methionine = N(7)-methylguanosine(46) in tRNA + S-adenosyl-L-homocysteine [RHEA:42708]

Pathway: N(7)-methylguanine-tRNA biosynthesis (trna modification) in Aggregatimonas sangjinii.
